Selenocompound metabolism - Allobaculum mucilyticum
KEGG pathway amuo00450
Organism: Allobaculum mucilyticum (Prokaryotes > Bacteria > other Bacillota > Allobaculum)
Genes are placed on KEGG's reference pathway by orthology. The organism may not use every step.
Class: Metabolism > Metabolism of other amino acids

[Reactions]
* L-Selenocysteine => L-Alanine + Hydrogen selenide. L-Selenocysteine + Reduced acceptor <=> Hydrogen selenide + L-Alanine + Acceptor (R03599, EC 4.4.1.16). Catalysed by cysteine desulfurase / selenocysteine lyase: KWG62_02480.
* L-Selenocystathionine => Selenohomocysteine. L-Selenocystathionine + H2O <=> Selenohomocysteine + Ammonia + Pyruvate (R04941, EC 4.4.1.13). Catalysed by cysteine-S-conjugate beta-lyase: KWG62_00415, KWG62_12810.
* Selenohomocysteine => L-Selenomethionine. Selenohomocysteine + 5-Methyltetrahydropteroyltri-L-glutamate <=> L-Selenomethionine + Tetrahydropteroyltri-L-glutamate (R09365, EC 2.1.1.13). Catalysed by 5-methyltetrahydrofolate--homocysteine methyltransferase: KWG62_02400; methionine synthase / methylenetetrahydrofolate reductase (NADH): KWG62_02405.
* L-Selenomethionine => Selenomethionyl-tRNA(Met). ATP + L-Selenomethionine + tRNA(Met) <=> AMP + Diphosphate + Selenomethionyl-tRNA(Met) (R04773, EC 6.1.1.10). Catalysed by methionyl-tRNA synthetase: metG (KWG62_04125).
* Selenite => Hydrogen selenide. Hydrogen selenide + 3 NADP+ + 3 H2O <=> Selenite + 3 NADPH + 5 H+ (R03596, EC 1.8.1.9). Catalysed by thioredoxin reductase (NADPH): KWG62_06115, KWG62_06845.
* Methylselenic acid => Methaneselenol. 2 NADPH + 2 H+ + Methylselenic acid <=> 2 NADP+ + 2 H2O + Methaneselenol (R09372, EC 1.8.1.9). Catalysed by thioredoxin reductase (NADPH): KWG62_06115, KWG62_06845.
